# F511_10072 targets

Organism: Dorcoceras hygrometricum
Source: PlantRegMap
Method: promoter motif matches that lie in conserved elements or pass the FunTFBS conservation filter

Targets with a functional binding site (FunTFBS) (2):
F511_06398, F511_10835

Targets with a motif in a conserved element (38):
F511_29855, F511_06018, F511_40044, F511_06723, F511_08076, F511_02915, F511_07611, F511_04475, F511_17979, F511_00102, F511_11452, F511_31495, F511_37802, F511_08211, F511_13002, F511_31719, F511_29962, F511_09376, F511_33062, F511_06487, F511_08973, F511_27444, F511_19692, F511_06888, F511_09014,
F511_10013, F511_00540, F511_30239, F511_20936, F511_03395, F511_25123, F511_09934, F511_17798, F511_40995, F511_17456, F511_28749, F511_34700, F511_00424
